pseudouridine degradation

Organism: Phaseolus vulgaris
Source: CommonbeanCyc enzyme list, placed on PMN pathways by enzyme name (computationally predicted pathway/genome database)

Reaction steps:
1. pseudouridine + ATP => H+ + pseudouridine 5'-phosphate + ADP (EC 2.7.1.83; PSEUDOURIDINE-KINASE-RXN)
   enzyme: pseudouridine kinase, encoded by Phvul.007G233200
2. H2O + pseudouridine 5'-phosphate => D-ribofuranose 5-phosphate + uracil (EC 4.2.1.70; RXN0-5398)
   enzyme: pseudouridine-5'-phosphate glycosidase, encoded by Phvul.011G080400

Genes (2): Phvul.007G233200, Phvul.011G080400

Identifier: PWY-6019
Pathway class: Purine Nucleotide Degradation
Evidence in the reference record: computational

Summary (from the reference record of this pathway):
A bewildering number of post-transcriptional modifications are introduced into cellular RNAs by different enzymes [PMID 12581659]. The most abundant post-transcriptional nucleobase modification in cellular RNAs is the isomerization of uridine to pseudouridine, which is carried out by the enzyme pseudouridine synthase in a reaction that does not require any cofactors. In pseudouridine uracil is bound to the to ribose through C5 rather than through N1 as is the case for uridine. The synthase severs the normal glycosidic C-N bond of uridine, flips the uracil moiety along its N3-C6 axis, and forms a glycosidic C-C bond with C5. Pseudouridine is one of few molecules that have a glycosidic C-C bond.

Pseudouridine synthases belong to four different families, which are represented in Escherichia coli by the truA, truB, rluA and rsuA. The only sequence element that is absolutely conserved among the four families of enzymes is a catalytic aspartic acid [PMID 9425056, 11720289, 10428788].

Pseudouridylation is found in organisms from all kingdoms. Mammalian rRNA contains about 100 pseudouridines per ribosome, and tRNAs contain an average of 3 - 4 pseudouridines. While many eukaryotes possess the ability to degrade pseudouridine, mammals appear to have lost this ability, and pseudouridine is excreted in their urine.

Pseudouridine has been shown to serve as a source of uracil for a strain of Escherichia coli that is deficient in pyrimidine synthesis [PMID 4882030]. It was shown that pseudouridine was first phosphorylated by a kinase to pseudouridine 5'-phosphate [PMID 4334133], followed by hydrolysis to D-ribose 5-phosphate and uracil [PMID 4912525]. The genes encoding these two enzymes have been discovered in Escherichia coli UTI89, a uropathogenic strain [PMID 18591240]. The genes were cloned, and the enzymes were purified and characterized, conforming the proposed function.

Similar genes were found in the genomes of many bacteria and almost all eukaryotes [PMID 18591240].
